Araip.Z7H22 targets
Arachis ipaensis, PlantRegMap

Method: promoter scan with the factor's binding motif, no further support

Genes with the motif in their promoter (495):
Araip.4036W Araip.JTJ8V Araip.C66NM Araip.1Y703 Araip.DXU98 Araip.26HJE Araip.KS8W2 Araip.DZ5H3 Araip.I9MMX Araip.R7GHN Araip.08AXN Araip.UDY7U Araip.GIT9U Araip.42WX7 Araip.K98SX Araip.11AMG Araip.V58M8 Araip.62QZC Araip.XT2W3 Araip.68UU0 Araip.Q8Y00 Araip.L0XMQ Araip.PI1LJ Araip.BJM1C Araip.WKI7C
Araip.R0AG2 Araip.TIN74 Araip.RLH9H Araip.Z1DHE Araip.2KR54 Araip.XX55I Araip.PBB5E Araip.B47DN Araip.Z4HIW Araip.9U5HM Araip.8L6GV Araip.59CCI Araip.HW40V Araip.98VNA Araip.ST7YC Araip.IE74N Araip.6D8ZK Araip.QG0GP Araip.BD51K Araip.J4E52 Araip.S8LZD Araip.6H516 Araip.XF60E Araip.XC3K1 Araip.5W87M
Araip.K1JTN Araip.6YN2V Araip.6A689 Araip.N5E8F Araip.125PT Araip.4E8KA Araip.X23RY Araip.34HCR Araip.ZRH76 Araip.L1QE4 Araip.79B36 Araip.FKW4L Araip.2DH61 Araip.GHT9B Araip.CD8XS Araip.PJ8TX Araip.U7EB4 Araip.J2TZS Araip.93W5W Araip.Q1SAR Araip.F8HH2 Araip.7C9F8 Araip.4WI7D Araip.NLJ4B Araip.HQ1UM
Araip.KF9N2 Araip.SZX77 Araip.EWD02 Araip.D8A1W Araip.F0GR2 Araip.4R6C8 Araip.IT82Y Araip.EQI42 Araip.XNA67 Araip.IQ9Z2 Araip.QM7IV Araip.Y90LF Araip.DFH6E Araip.Q9QL8 Araip.ETF0W Araip.XMR3B Araip.RBU1S Araip.62LRG Araip.RJ1PJ Araip.0K3I7 Araip.N9KTL Araip.817H3 Araip.RI1EM Araip.7Y2VU Araip.P3AGE
Araip.23I46 Araip.H3SC7 Araip.8P9VQ Araip.D5HYW Araip.AB7NX Araip.T2WNF Araip.UH8S4 Araip.Y0W2G Araip.45YLQ Araip.9VU91 Araip.LCI4I Araip.5B0YH Araip.72682 Araip.49NDK Araip.MA0TE Araip.5U1FU Araip.T3E7Q Araip.YJR6B Araip.KLB2H Araip.DE9HD Araip.AAI0P Araip.UEW74 Araip.RD1QQ Araip.VL132 Araip.8GS1G
Araip.44P1W Araip.RU2WF Araip.6S389 Araip.670JS Araip.VN7CM Araip.X76KR Araip.NN61D Araip.RPN31 Araip.34E6V Araip.9EB8A Araip.AHM92 Araip.Q98Y2 Araip.S7BD9 Araip.ZJN5R Araip.GH9X1 Araip.TF9CG Araip.K9WLP Araip.L2JGI Araip.ZQ4WS Araip.AW8P7 Araip.M07SY Araip.9A3HR Araip.47EMD Araip.14UXQ Araip.L1GR6
Araip.H2Q6I Araip.BH62W Araip.DG9PU Araip.8F5W9 Araip.9FY7N Araip.HU9EV Araip.CB5H2 Araip.HG5SB Araip.QAI11 Araip.45H7S Araip.QYN4Y Araip.V37LB Araip.0G1MU Araip.06M22 Araip.KF1D0 Araip.5K82A Araip.KQ8YF Araip.4R60D Araip.MQ9BP Araip.PC466 Araip.8H4WJ Araip.AD1AP Araip.41YI6 Araip.2KK1Y Araip.LKZ9S
Araip.F18V2 Araip.GX1CD Araip.6P936 Araip.RTX2B Araip.MA210 Araip.H778C Araip.8Q3IH Araip.4D7WA Araip.1D5HT Araip.I3PUC Araip.ECF7H Araip.45GIV Araip.X395U Araip.M1YMA Araip.TWL6Y Araip.NNY5Y Araip.A2Q4V Araip.FF1CZ Araip.Z7FQ0 Araip.G34L7 Araip.Q09JG Araip.E4JRD Araip.R3DAE Araip.X2SF3 Araip.15N11
Araip.E7KJ4 Araip.7XZ0X Araip.CV9I5 Araip.WK06Z Araip.2Y26M Araip.R1N1I Araip.X4N9F Araip.85HBZ Araip.N0VUF Araip.K3X0W Araip.HX4H1 Araip.UZ5UV Araip.VD6LN Araip.K54KT Araip.175EE Araip.XY1F2 Araip.J5ZP0 Araip.7K8EP Araip.KCY11 Araip.IYX8B Araip.S7427 Araip.AH9TM Araip.R264J Araip.NL6XF Araip.IJ20F
Araip.SFD3C Araip.68YVT Araip.292V4 Araip.47NV6 Araip.27J74 Araip.Z0XTB Araip.W0C7D Araip.WW90A Araip.X0TV2 Araip.TJR2U Araip.BQ0E3 Araip.6T0FQ Araip.ET8DJ Araip.LU5XU Araip.7IR4A Araip.T6JQ7 Araip.R7SCV Araip.27Q72 Araip.LM063 Araip.FX4SX Araip.9K2SY Araip.NAM54 Araip.E9T3V Araip.71W37 Araip.0N6IJ
Araip.I2AGY Araip.SX16H Araip.31654 Araip.IPY69 Araip.NHJ8U Araip.RG2CK Araip.BQI2P Araip.UT77N Araip.S0TFW Araip.WH1S2 Araip.JGZ8D Araip.YCB0N Araip.Z6Y6I Araip.7NZ80 Araip.W40T4 Araip.KCG3E Araip.ZF9XB Araip.G1LAC Araip.J7DF8 Araip.KTF4C Araip.4K306 Araip.FN27R Araip.TQY0D Araip.FTW55 Araip.Y59VX
Araip.K064I Araip.XKV3V Araip.I8YQ4 Araip.ASA8F Araip.L6U69 Araip.Y5XXK Araip.9F1J3 Araip.4WK0N Araip.T32RG Araip.GR7P1 Araip.MLW7G Araip.U2IF1 Araip.M6LX4 Araip.04DNX Araip.LN4NS Araip.N3S8A Araip.K6NKT Araip.I35QI Araip.U3MQH Araip.IUW8W Araip.DY62Y Araip.307ME Araip.3L57J Araip.7N6M4 Araip.2K4MB
Araip.D814V Araip.E7FTD Araip.LRG4I Araip.B2NXL Araip.SA6B5 Araip.7IG5B Araip.XN55W Araip.Z1QZM Araip.Y64WM Araip.01WPA Araip.WW8Y7 Araip.PJ656 Araip.G2WG5 Araip.6JM6I Araip.INA6H Araip.SR5HV Araip.WP1GX Araip.I1AKK Araip.RR209 Araip.028PN Araip.57NE6 Araip.PTD4G Araip.6X6TI Araip.C9BC1 Araip.A18M4
Araip.U5BUV Araip.PV5UY Araip.KL33S Araip.TCH3N Araip.MY8D9 Araip.8HH9R Araip.17KN5 Araip.MT7P0 Araip.MLY8R Araip.Y3QEL Araip.B82I6 Araip.BV2NP Araip.82ZQZ Araip.R5CHS Araip.5C7VT Araip.CVV6X Araip.32D4M Araip.P576G Araip.J404K Araip.5G0GK Araip.3IZ65 Araip.T0IWH Araip.L7HAD Araip.L4VAM Araip.VI27K
Araip.PZU1E Araip.MK8EH Araip.Y6HJP Araip.FYN1T Araip.Z9BDH Araip.D83BQ Araip.JCS4Q Araip.U525T Araip.ZS2MV Araip.SM4VG Araip.HY2LH Araip.E9Y5B Araip.99XID Araip.N3U2H Araip.LCF55 Araip.V0H1H Araip.P81AY Araip.FPG47 Araip.RPB7A Araip.G1BN4 Araip.G4GUE Araip.X7MTU Araip.6MG4Z Araip.655PY Araip.ARJ3E
Araip.NTF4Q Araip.H3PDQ Araip.R3DY7 Araip.18QQE Araip.62J85 Araip.887DK Araip.0WR1B Araip.Y8TXU Araip.XQ4ME Araip.QQ87E Araip.56KW8 Araip.KI3IL Araip.RI8EI Araip.575TX Araip.2TI5X Araip.AWD5S Araip.IRU52 Araip.S2H6G Araip.EXM1L Araip.QR7NH Araip.V0N49 Araip.01PU9 Araip.LU4T9 Araip.8PN72 Araip.M8IRH
Araip.B8VKR Araip.JQW67 Araip.7M9WN Araip.2487W Araip.G5KAW Araip.AZ3UI Araip.S159U Araip.P16AU Araip.I3Y6R Araip.L5ANX Araip.RRA6R Araip.W6JMB Araip.APV6M Araip.UJ65V Araip.D0X0K Araip.0M43E Araip.53EWD Araip.KM653 Araip.NTI2P Araip.4XH4K Araip.J87U8 Araip.QP2RS Araip.W7HYQ Araip.QB2F1 Araip.JBH22
Araip.I1LYJ Araip.S2QEB Araip.V9W0G Araip.1196V Araip.JQ3TW Araip.94PWT Araip.Y0HQG Araip.BSM9P Araip.MT4UN Araip.QYG3G Araip.0NF64 Araip.X8JMI Araip.94TJZ Araip.RND4F Araip.V1Q2V Araip.5PS18 Araip.JSP1A Araip.HLH18 Araip.2E4R4 Araip.K7V9T Araip.F2XW5 Araip.PB8WA Araip.96NLB Araip.TWX20 Araip.2I6XD
Araip.A8S33 Araip.K318M Araip.XG6G1 Araip.HEI1D Araip.W27SB Araip.063PQ Araip.W26DM Araip.5N34Q Araip.09KBD Araip.ZNM1G Araip.DH94A Araip.44JD4 Araip.SLJ5F Araip.AIK30 Araip.NL6AM Araip.B2L2C Araip.970Q7 Araip.C5GXY Araip.W9ZEB Araip.80INE Araip.ID4JA Araip.0Y6LJ Araip.VIE9M Araip.T2UX1 Araip.J67VV
Araip.G638T Araip.AD77B Araip.Y9HHS Araip.R261D Araip.B5942 Araip.KS3A6 Araip.WL1T5 Araip.VRX0Z Araip.JB7EU Araip.AEN7S Araip.PFN86 Araip.R0CLD Araip.W21RY Araip.B3LJ0 Araip.1Y3ZN Araip.18MYY Araip.DZU85 Araip.N76B5 Araip.UF8AG Araip.YKY6M
